Organism: Thermodesulfovibrio yellowstonii DSM 11347, genome GCF_000020985.1 (Other_Bacteria); 9 of 9 orthologous groups of one pathway present.

- LpxA, Acyl-[acyl carrier protein]--UDP-N-acetylglucosamine O-acyltransferase (COG1043; EC 2.3.1.129): THEYE_RS00435 (WP_012546244.1, 258 aa)
  a (3R)-hydroxyacyl-[ACP] + UDP-N-acetyl-alpha-D-glucosamine = a UDP-3-O-[(3R)-3-hydroxyacyl]-N-acetyl-alpha-D-glucosamine + holo-[ACP]
- LpxC, UDP-3-O-acyl-N-acetylglucosamine deacetylase (COG0774; EC 3.5.1.108): THEYE_RS04595 (WP_012546610.1, 292 aa)
  a UDP-3-O-[(3R)-3-hydroxyacyl]-N-acetyl-alpha-D-glucosamine + H2O = a UDP-3-O-[(3R)-3-hydroxyacyl]-alpha-D-glucosamine + acetate
- LpxD, UDP-3-O-[3-hydroxymyristoyl] glucosamine N-acyltransferase (COG1044; EC 2.3.1.191): THEYE_RS00445 (WP_012546116.1, 342 aa)
  a UDP-3-O-[(3R)-3-hydroxyacyl]-alpha-D-glucosamine + a (3R)-hydroxyacyl-[ACP] = a UDP-2-N,3-O-bis[(3R)-3-hydroxyacyl]-alpha-D-glucosamine + holo-[ACP] + H(+)
- LpxB, Lipid A disaccharide synthetase (COG0763; EC 2.4.1.182): THEYE_RS04100 (WP_012545666.1, 381 aa)
  a lipid X + a UDP-2-N,3-O-bis[(3R)-3-hydroxyacyl]-alpha-D-glucosamine = a lipid A disaccharide + UDP + H(+)
- LpxK, Tetraacyldisaccharide-1-P 4'-kinase (Lipid A 4'-kinase) (COG1663; EC 2.7.1.130): THEYE_RS01735 (WP_012546103.1, 322 aa)
  a lipid A disaccharide + ATP = a lipid IVA + ADP + H(+)
- KdsA, 3-deoxy-D-manno-octulosonic acid (KDO) 8-phosphate synthase (COG2877; EC 2.5.1.55): THEYE_RS08540 (WP_012545456.1, 271 aa)
  D-arabinose 5-phosphate + phosphoenolpyruvate + H2O = 3-deoxy-alpha-D-manno-2-octulosonate-8-phosphate + phosphate
- KdsB, CMP-2-keto-3-deoxyoctulosonic acid synthetase (COG1212; EC 2.7.7.38): THEYE_RS00055 (WP_012545187.1, 255 aa)
  3-deoxy-alpha-D-manno-oct-2-ulosonate + CTP = CMP-3-deoxy-beta-D-manno-octulosonate + diphosphate
- KdtA, 3-deoxy-D-manno-octulosonic-acid transferase (COG1519; EC 2.4.99.12;EC 2.4.99.13): THEYE_RS04095 (WP_012545427.1, 418 aa)
  a lipid IVA + CMP-3-deoxy-beta-D-manno-octulosonate = an alpha-Kdo-(2->6)-lipid IVA + CMP + H(+); an alpha-Kdo-(2->6)-lipid IVA + CMP-3-deoxy-beta-D-manno-octulosonate = an alpha-Kdo-(2->4)-alpha-Kdo-(2->6)-lipid IVA + CMP + H(+)
- LpxP, Palmitoleoyl-ACP: Kdo2-lipid-IV acyltransferase (COG1560; EC 2.3.1.242): THEYE_RS10325 (WP_012545432.1, 289 aa)
  (9Z)-hexadecenoyl-[ACP] + alpha-Kdo-(2->4)-alpha-Kdo-(2->6)-lipid IVA (E. coli) = (9Z)-hexadecenoyl-(Kdo)2-lipid IVA (E. coli) + holo-[ACP]

Pathway or system: Lipid A biosynthesis.
